Lipoprotein biosynthesis (N-acyl transfer) in Rouxiella aceris

Class: Protein modification. Proteins placed by automatic annotation (unreviewed entries).

Member: apolipoprotein N-acyltransferase (EC 2.3.1.269). Genes: lnt (GW590_05275, A0A848MGY8)
  N-terminal S-1,2-diacyl-sn-glyceryl-L-cysteinyl-[lipoprotein] + a glycerophospholipid = N-acyl-S-1,2-diacyl-sn-glyceryl-L-cysteinyl-[lipoprotein] + a 2-acyl-sn-glycero-3-phospholipid + H(+) [RHEA:48228]
